Phosphatidylglycerol biosynthesis in Kluyvera georgiana ATCC 51603

Class: Phospholipid metabolism. Proteins placed by automatic annotation (unreviewed entries).

Sub-pathway: phosphatidylglycerol from CDP-diacylglycerol
Step 1 of 2: CDP-diacylglycerol--glycerol-3-phosphate 1-phosphatidyltransferase (EC 2.7.8.5). Genes: pgsA (M989_01840, A0A1B7K1B6)
  a CDP-1,2-diacyl-sn-glycerol + sn-glycerol 3-phosphate = a 1,2-diacyl-sn-glycero-3-phospho-(1'-sn-glycero-3'-phosphate) + CMP + H(+) [RHEA:12593]
Step 2 of 2: phosphatidylglycerophosphatase (EC 3.1.3.27). Genes: M989_03797 (A0A1B7JI17)
  a 1,2-diacyl-sn-glycero-3-phospho-(1'-sn-glycero-3'-phosphate) + H2O = a 1,2-diacyl-sn-glycero-3-phospho-(1'-sn-glycerol) + phosphate [RHEA:33751]
